L-isoleucine biosynthesis in Helicobacter didelphidarum

Class: Amino-acid biosynthesis. Proteins placed by automatic annotation (unreviewed entries).

Sub-pathway: L-isoleucine from 2-oxobutanoate
Step 1 of 4: acetolactate synthase (EC 2.2.1.6). Genes: CQA53_02255 (A0A3D8IP77), CQA53_02250 (A0A3D8IQB3)
  2 pyruvate + H(+) = (2S)-2-acetolactate + CO2 [RHEA:25249]
Step 2 of 4: ketol-acid reductoisomerase (NADP(+)) (EC 1.1.1.86); ketol-acid reductoisomerase [NAD(P)(+)] (EC 1.1.1.383). Genes: ilvC (CQA53_08670, A0A3D8IDE8)
  (2R)-2,3-dihydroxy-3-methylbutanoate + NADP(+) = (2S)-2-acetolactate + NADPH + H(+) [RHEA:22068]
  (2R,3R)-2,3-dihydroxy-3-methylpentanoate + NADP(+) = (S)-2-ethyl-2-hydroxy-3-oxobutanoate + NADPH + H(+) [RHEA:13493]
Step 3 of 4: dihydroxy-acid dehydratase (EC 4.2.1.9). Genes: ilvD (CQA53_00685, A0A3D8IR24)
  (2R,3R)-2,3-dihydroxy-3-methylpentanoate = (S)-3-methyl-2-oxopentanoate + H2O [RHEA:27694]
  (2R)-2,3-dihydroxy-3-methylbutanoate = 3-methyl-2-oxobutanoate + H2O [RHEA:24809]
Step 4 of 4: branched-chain-amino-acid transaminase (EC 2.6.1.42). Genes: ilvE (CQA53_00465, A0A3D8IQH0)
  L-valine + 2-oxoglutarate = 3-methyl-2-oxobutanoate + L-glutamate [RHEA:24813]
  L-leucine + 2-oxoglutarate = 4-methyl-2-oxopentanoate + L-glutamate [RHEA:18321]
  L-isoleucine + 2-oxoglutarate = (S)-3-methyl-2-oxopentanoate + L-glutamate [RHEA:24801]
